S-adenosyl-L-methionine biosynthesis in Duganella flavida

Class: Amino-acid biosynthesis. Proteins placed by automatic annotation (unreviewed entries).

Sub-pathway: S-adenosyl-L-methionine from L-methionine
Step 1 of 1: methionine adenosyltransferase (EC 2.5.1.6). Genes: metK (GTP46_02000, A0A6L8K1P1)
  L-methionine + ATP + H2O = S-adenosyl-L-methionine + phosphate + diphosphate [RHEA:21080]
